Glycerolipid metabolism - Pyrofollis japonicus
KEGG pathway pare00561
Organism: Pyrofollis japonicus (Prokaryotes > Archaea > Thermoproteota > Pyrofollis)
Derived from the reference map by orthology, which does not show that the pathway is active here.
Class: Metabolism > Lipid metabolism

## Reactions
* Glycerol => sn-Glycerol 3-phosphate. ATP + Glycerol <=> ADP + sn-Glycerol 3-phosphate (R00847, EC 2.7.1.30). Catalysed by glycerol kinase: glpK (PYJP_19110).
* D-Glycerate => 2-Phospho-D-glycerate. D-Glycerate + ATP <=> 2-Phospho-D-glycerate + ADP (R08572, EC 2.7.1.165). Catalysed by glycerate 2-kinase: PYJP_16460.
